Organism: Marchantia polymorpha
Source: MapMan bin assignment (MapMan store resource 538)

Import karyopherin (1):
mapoly0016s0170

Karyopherin (1):
mapoly0091s0014

Karyopherin (1):
mapoly0015s0189

Export karyopherin (2):
mapoly0017s0001, mapolyy_b0019

Karyopherin (1):
mapoly0187s0007

Karyopherin (1):
mapoly0055s0098

Karyopherin (2):
mapoly0002s0222, mapoly0011s0083

Import karyopherin (1):
mapoly0057s0097

Import karyopherin (1):
mapoly0006s0259

Import karyopherin (1):
mapoly0029s0100

Import karyopherin (1):
mapoly0176s0015

Import karyopherin (1):
mapoly0056s0005

Export karyopherin (1):
mapoly0074s0001

Export karyopherin (1):
mapoly0156s0024

Export karyopherin (1):
mapoly0019s0146

MapMan bin: Protein translocation > nucleus > nucleocytoplasmic transport > nuclear transport receptor activities
Identifier: 23.5.2.1
Parent bin: Protein translocation > nucleus > nucleocytoplasmic transport
Child terms with annotated genes: Protein translocation > nucleus > nucleocytoplasmic transport > nuclear transport receptor activities > import karyopherin (IMB1) (1); Protein translocation > nucleus > nucleocytoplasmic transport > nuclear transport receptor activities > transport karyopherin (XPO4) (1); Protein translocation > nucleus > nucleocytoplasmic transport > nuclear transport receptor activities > transport karyopherin (XPO5) (1); Protein translocation > nucleus > nucleocytoplasmic transport > nuclear transport receptor activities > export karyopherin (XPO7) (2); Protein translocation > nucleus > nucleocytoplasmic transport > nuclear transport receptor activities > transport karyopherin (MOS14) (1); Protein translocation > nucleus > nucleocytoplasmic transport > nuclear transport receptor activities > transport karyopherin (TNPO3) (1); Protein translocation > nucleus > nucleocytoplasmic transport > nuclear transport receptor activities > transport karyopherin (PLANTKAP) (2); Protein translocation > nucleus > nucleocytoplasmic transport > nuclear transport receptor activities > import karyopherin (IMB2) (1); Protein translocation > nucleus > nucleocytoplasmic transport > nuclear transport receptor activities > import karyopherin (IMB3) (1); Protein translocation > nucleus > nucleocytoplasmic transport > nuclear transport receptor activities > import karyopherin (IMB4) (1); Protein translocation > nucleus > nucleocytoplasmic transport > nuclear transport receptor activities > import karyopherin (IMB5) (1); Protein translocation > nucleus > nucleocytoplasmic transport > nuclear transport receptor activities > import karyopherin (KA120) (1); Protein translocation > nucleus > nucleocytoplasmic transport > nuclear transport receptor activities > export karyopherin (XPO1) (1); Protein translocation > nucleus > nucleocytoplasmic transport > nuclear transport receptor activities > export karyopherin (XPO2) (1); Protein translocation > nucleus > nucleocytoplasmic transport > nuclear transport receptor activities > export karyopherin (XPO3/XPOT) (1)
